A KEGG organism pathway
Organism: Rickettsia conorii (Prokaryotes > Bacteria > Alphaproteobacteria > Rickettsia)
Projected from a reference pathway through KEGG orthologs, so not all of it need apply to this organism.

Genes
yidC (RC0074): 60 kD inner-membrane protein [K03217]
secE (RC0175): preprotein translocase SecE subunit [K03073]
secG (RC0109): protein-export membrane protein secG [K03075]
secY (RC0986): preprotein translocase secY subunit [K03076]
RC0893: unknown [K03210]
secA (RC0879): preprotein translocase secA subunit [K03070; EC 7.4.2.8]
ftsY (RC1205): cell division protein ftsY [K03110]
secB (RC0100): protein-export protein secB [K03071]
ffh (RC0214): signal recognition particle protein [K03106; EC 3.6.5.4]

The pathway described above: Quorum sensing - Rickettsia conorii
KEGG pathway rco02024
Class: Cellular Processes > Cellular community - prokaryotes
